# Zpz_sc02161.1.g00020.1.am.mk targets

Organism: Zoysia pacifica
Source: PlantRegMap
Method: promoter motif matches that lie in conserved elements or pass the FunTFBS conservation filter

Targets with a functional binding site (FunTFBS) (57):
Zpz_sc00269.1.g00350.1.sm.mk, Zpz_sc01562.1.g00170.1.am.mk, Zpz_sc00196.1.g00140.1.am.mkhc, Zpz_sc00077.1.g00530.1.sm.mkhc, Zpz_sc01224.1.g00170.1.sm.mkhc, Zpz_sc04136.1.g00060.1.sm.mk, Zpz_sc03655.1.g00050.1.am.mk, Zpz_sc01803.1.g00070.1.am.mk, Zpz_sc00983.1.g00130.1.am.mk, Zpz_sc03936.1.g00010.1.am.mk, Zpz_sc00419.1.g00060.1.sm.mk, Zpz_sc00063.1.g00130.1.sm.mk, Zpz_sc01027.1.g00250.1.am.mk, Zpz_sc03011.1.g00030.1.sm.mk, Zpz_sc00145.1.g00140.1.am.mk, Zpz_sc01809.1.g00070.1.am.mk, Zpz_sc02968.1.g00070.1.sm.mkhc, Zpz_sc00298.1.g00210.1.sm.mk, Zpz_sc01108.1.g00070.1.sm.mk, Zpz_sc00097.1.g00170.1.sm.mkhc, Zpz_sc01719.1.g00120.1.sm.mk, Zpz_sc00298.1.g00200.1.sm.mk, Zpz_sc01930.1.g00070.1.am.mk, Zpz_sc02676.1.g00120.1.sm.mk, Zpz_sc00690.1.g00160.1.am.mk,
Zpz_sc00385.1.g00280.1.am.mk, Zpz_sc01049.1.g00050.1.am.mk, Zpz_sc00414.1.g00370.1.am.mk, Zpz_sc00072.1.g00060.1.sm.mkhc, Zpz_sc01008.1.g00090.1.sm.mk, Zpz_sc01841.1.g00070.1.sm.mk, Zpz_sc02818.1.g00060.1.am.mk, Zpz_sc01322.1.g00140.1.am.mk, Zpz_sc00443.1.g00060.1.am.mkhc, Zpz_sc01818.1.g00110.1.am.mk, Zpz_sc01748.1.g00020.1.sm.mkhc, Zpz_sc03071.1.g00080.1.sm.mk, Zpz_sc01322.1.g00150.1.sm.mkhc, Zpz_sc00087.1.g00030.1.sm.mkhc, Zpz_sc02439.1.g00030.1.sm.mk, Zpz_sc00768.1.g00090.1.sm.mkhc, Zpz_sc01027.1.g00030.1.am.mk, Zpz_sc05170.1.g00020.1.am.mk, Zpz_sc00097.1.g00180.1.sm.mkhc, Zpz_sc00033.1.g00770.1.sm.mkhc, Zpz_sc00944.1.g00080.1.sm.mk, Zpz_sc03057.1.g00010.1.am.mk, Zpz_sc01437.1.g00070.1.am.mkhc, Zpz_sc05119.1.g00030.1.am.mk, Zpz_sc00269.1.g00360.1.am.mk,
Zpz_sc00992.1.g00080.1.sm.mk, Zpz_sc00368.1.g00200.1.am.mk, Zpz_sc00414.1.g00380.1.am.mk, Zpz_sc00361.1.g00120.1.sm.mkhc, Zpz_sc01003.1.g00160.1.am.mk, Zpz_sc01230.1.g00110.1.es.mkhc, Zpz_sc00237.1.g00170.1.am.mk

Targets with a motif in a conserved element (213):
Zpz_sc02510.1.g00100.1.sm.mkhc, Zpz_sc03833.1.g00040.1.am.mk, Zpz_sc03617.1.g00070.1.sm.mk, Zpz_sc00699.1.g00310.1.am.mk, Zpz_sc02416.1.g00070.1.am.mkhc, Zpz_sc00053.1.g00100.1.am.mk, Zpz_sc01368.1.g00090.1.am.mk, Zpz_sc00284.1.g00270.1.sm.mkhc, Zpz_sc01065.1.g00030.1.am.mk, Zpz_sc01042.1.g00300.1.sm.mk, Zpz_sc01058.1.g00040.1.sm.mk, Zpz_sc00002.1.g00420.1.am.mk, Zpz_sc03072.1.g00080.1.am.mk, Zpz_sc01058.1.g00050.1.am.mk, Zpz_sc00465.1.g00220.1.sm.mk, Zpz_sc00030.1.g00050.1.am.mk, Zpz_sc02081.1.g00020.1.sm.mk, Zpz_sc01482.1.g00090.1.sm.mk, Zpz_sc02724.1.g00070.1.am.mkhc, Zpz_sc00182.1.g00060.1.sm.mkhc, Zpz_sc01958.1.g00070.1.am.mk, Zpz_sc01397.1.g00040.1.sm.mkhc, Zpz_sc00537.1.g00050.1.am.mk, Zpz_sc00029.1.g00240.1.sm.mk, Zpz_sc00013.1.g01240.1.sm.mk,
Zpz_sc05149.1.g00010.1.sm.mkhc, Zpz_sc00034.1.g00200.1.am.mk, Zpz_sc03188.1.g00040.1.am.mkhc, Zpz_sc03416.1.g00080.1.sm.mkhc, Zpz_sc00361.1.g00180.1.sm.mk, Zpz_sc00292.1.g00310.1.sm.mkhc, Zpz_sc01970.1.g00030.1.am.mkhc, Zpz_sc02010.1.g00010.1.am.mk, Zpz_sc01179.1.g00190.1.am.mk, Zpz_sc02991.1.g00020.1.sm.mkhc, Zpz_sc01213.1.g00010.1.am.mk, Zpz_sc00692.1.g00140.1.am.mk, Zpz_sc01527.1.g00170.1.am.mk, Zpz_sc03569.1.g00020.1.sm.mk, Zpz_sc00680.1.g00100.1.am.mk, Zpz_sc01385.1.g00130.1.sm.mkhc, Zpz_sc01703.1.g00090.1.sm.mkhc, Zpz_sc00587.1.g00050.1.am.mk, Zpz_sc01068.1.g00130.1.am.mk, Zpz_sc01103.1.g00220.1.sm.mkhc, Zpz_sc01012.1.g00040.1.sm.mkhc, Zpz_sc00182.1.g00050.1.sm.mk, Zpz_sc02646.1.g00050.1.sm.mk, Zpz_sc04220.1.g00030.1.sm.mkhc, Zpz_sc00423.1.g00050.1.sm.mk,
Zpz_sc02359.1.g00100.1.sm.mkhc, Zpz_sc00052.1.g00260.1.sm.mk, Zpz_sc02677.1.g00050.1.am.mk, Zpz_sc00379.1.g00110.1.sm.mkhc, Zpz_sc00217.1.g00260.1.sm.mk, Zpz_sc03668.1.g00010.1.am.mk, Zpz_sc03232.1.g00040.1.am.mk, Zpz_sc03070.1.g00080.1.am.mk, Zpz_sc02013.1.g00160.1.am.mkhc, Zpz_sc00046.1.g00090.1.am.mk, Zpz_sc00235.1.g00320.1.sm.mk, Zpz_sc00111.1.g00280.1.sm.mkhc, Zpz_sc01212.1.g00150.1.am.mkhc, Zpz_sc00311.1.g00300.1.am.mk, Zpz_sc00032.1.g00120.1.am.mk, Zpz_sc01244.1.g00070.1.am.mk, Zpz_sc01244.1.g00080.1.am.mk, Zpz_sc00279.1.g00110.1.sm.mkhc, Zpz_sc00479.1.g00140.1.sm.mk, Zpz_sc01071.1.g00020.1.sm.mk, Zpz_sc01222.1.g00010.1.sm.mkhc, Zpz_sc00445.1.g00020.1.am.mk, Zpz_sc00180.1.g00200.1.sm.mkhc, Zpz_sc00244.1.g00070.1.sm.mk, Zpz_sc00020.1.g00100.1.am.mk,
Zpz_sc00031.1.g00760.1.sm.mkhc, Zpz_sc00260.1.g00160.1.sm.mkhc, Zpz_sc00220.1.g00260.1.sm.mk, Zpz_sc00007.1.g00500.1.am.mk, Zpz_sc00421.1.g00280.1.am.mk, Zpz_sc00357.1.g00210.1.am.mk, Zpz_sc01921.1.g00050.1.am.mk, Zpz_sc02159.1.g00070.1.am.mk, Zpz_sc01987.1.g00100.1.sm.mk, Zpz_sc02841.1.g00010.1.am.mk, Zpz_sc00281.1.g00220.1.sm.mkhc, Zpz_sc00192.1.g00080.1.am.mk, Zpz_sc00016.1.g01150.1.sm.mkhc, Zpz_sc00527.1.g00160.1.sm.mk, Zpz_sc04550.1.g00010.1.sm.mkhc, Zpz_sc00036.1.g00540.1.sm.mk, Zpz_sc00876.1.g00140.1.sm.mk, Zpz_sc03910.1.g00030.1.am.mkhc, Zpz_sc01542.1.g00020.1.am.mk, Zpz_sc00012.1.g00620.1.am.mk, Zpz_sc00838.1.g00230.1.am.mkhc, Zpz_sc03450.1.g00010.1.am.mk, Zpz_sc03072.1.g00070.1.sm.mkhc, Zpz_sc00423.1.g00060.1.sm.mkhc, Zpz_sc00954.1.g00070.1.sm.mkhc,
Zpz_sc00292.1.g00270.1.sm.mkhc, Zpz_sc02593.1.g00040.1.sm.mk, Zpz_sc00019.1.g00310.1.am.mk, Zpz_sc00330.1.g00060.1.am.mk, Zpz_sc01591.1.g00050.1.sm.mkhc, Zpz_sc02841.1.g00020.1.am.mk, Zpz_sc00315.1.g00270.1.sm.mkhc, Zpz_sc00569.1.g00330.1.am.mk, Zpz_sc01121.1.g00080.1.sm.mk, Zpz_sc00084.1.g00600.1.sm.mk, Zpz_sc02197.1.g00080.1.sm.mk, Zpz_sc00588.1.g00090.1.sm.mk, Zpz_sc01240.1.g00020.1.sm.mk, Zpz_sc00030.1.g00040.1.sm.mk, Zpz_sc00841.1.g00080.1.sm.mk, Zpz_sc00411.1.g00320.1.sm.mkhc, Zpz_sc00254.1.g00210.1.sm.mkhc, Zpz_sc00046.1.g00080.1.am.mk, Zpz_sc03594.1.g00020.1.sm.mkhc, Zpz_sc00838.1.g00170.1.sm.mkhc, Zpz_sc00017.1.g01300.1.am.mk, Zpz_sc00180.1.g00170.1.sm.mkhc, Zpz_sc03264.1.g00070.1.am.mkhc, Zpz_sc00843.1.g00290.1.am.mk, Zpz_sc01269.1.g00120.1.sm.mkhc,
Zpz_sc00240.1.g00080.1.sm.mk, Zpz_sc01921.1.g00060.1.am.mk, Zpz_sc00777.1.g00010.1.sm.mk, Zpz_sc01269.1.g00110.1.am.mk, Zpz_sc03852.1.g00020.1.sm.mkhc, Zpz_sc00187.1.g00630.1.am.mk, Zpz_sc00399.1.g00020.1.am.mk, Zpz_sc00479.1.g00130.1.am.mk, Zpz_sc03185.1.g00030.1.sm.mkhc, Zpz_sc02677.1.g00060.1.sm.mkhc, Zpz_sc00539.1.g00090.1.sm.mkhc, Zpz_sc00244.1.g00080.1.am.mk, Zpz_sc02521.1.g00010.1.am.mk, Zpz_sc02359.1.g00090.1.am.mk, Zpz_sc00496.1.g00020.1.sm.mkhc, Zpz_sc01379.1.g00010.1.am.mk, Zpz_sc00016.1.g00980.1.am.mkhc, Zpz_sc03668.1.g00020.1.am.mk, Zpz_sc01705.1.g00050.1.sm.mk, Zpz_sc01135.1.g00140.1.sm.mk, Zpz_sc00174.1.g00120.1.am.mkhc, Zpz_sc00993.1.g00050.1.am.mk, Zpz_sc01241.1.g00250.1.am.mk, Zpz_sc00004.1.g01110.1.sm.mk, Zpz_sc02498.1.g00110.1.sm.mk,
Zpz_sc00807.1.g00050.1.sm.mk, Zpz_sc00855.1.g00060.1.am.mkhc, Zpz_sc00027.1.g00720.1.sm.mkhc, Zpz_sc00137.1.g00450.1.sm.mkhc, Zpz_sc00374.1.g00260.1.am.mk, Zpz_sc00857.1.g00280.1.sm.mkhc, Zpz_sc00433.1.g00170.1.am.mk, Zpz_sc01065.1.g00040.1.am.mk, Zpz_sc00332.1.g00170.1.sm.mkhc, Zpz_sc01987.1.g00010.1.am.mk, Zpz_sc02206.1.g00130.1.sm.mk, Zpz_sc01077.1.g00050.1.sm.mkhc, Zpz_sc02127.1.g00010.1.sm.mk, Zpz_sc00115.1.g00160.1.sm.mk, Zpz_sc02774.1.g00020.1.sm.mkhc, Zpz_sc00175.1.g00430.1.sm.mkhc, Zpz_sc00113.1.g00030.1.am.mk, Zpz_sc02258.1.g00130.1.es.mkhc, Zpz_sc00171.1.g00060.1.am.mk, Zpz_sc00945.1.g00070.1.sm.mkhc, Zpz_sc00269.1.g00110.1.sm.mkhc, Zpz_sc00058.1.g00610.1.am.mk, Zpz_sc01431.1.g00010.1.am.mk, Zpz_sc03479.1.g00010.1.am.mk, Zpz_sc00026.1.g00210.1.sm.mk,
Zpz_sc03298.1.g00050.1.sm.mk, Zpz_sc00283.1.g00220.1.sm.mkhc, Zpz_sc00036.1.g00970.1.am.mk, Zpz_sc00166.1.g00270.1.am.mk, Zpz_sc02130.1.g00070.1.sm.mkhc, Zpz_sc01631.1.g00060.1.sm.mk, Zpz_sc01112.1.g00220.1.sm.mk, Zpz_sc00069.1.g00440.1.am.mk, Zpz_sc00418.1.g00390.1.sm.mkhc, Zpz_sc02509.1.g00080.1.am.mkhc, Zpz_sc01134.1.g00010.1.am.mk, Zpz_sc00918.1.g00210.1.sm.mkhc, Zpz_sc00897.1.g00190.1.am.mk, Zpz_sc00084.1.g00610.1.es.mkhc, Zpz_sc02797.1.g00070.1.am.mk, Zpz_sc00358.1.g00160.1.sm.mkhc, Zpz_sc02807.1.g00040.1.sm.mkhc, Zpz_sc03649.1.g00010.1.sm.mkhc, Zpz_sc00121.1.g00700.1.am.mk, Zpz_sc00046.1.g00760.1.sm.mkhc, Zpz_sc00394.1.g00190.1.sm.mkhc, Zpz_sc01315.1.g00040.1.am.mk, Zpz_sc03271.1.g00060.1.sm.mk, Zpz_sc02961.1.g00030.1.sm.mkhc, Zpz_sc00020.1.g00980.1.am.mk,
Zpz_sc04668.1.g00010.1.sm.mk, Zpz_sc00445.1.g00260.1.am.mkhc, Zpz_sc00821.1.g00140.1.am.mk, Zpz_sc02069.1.g00050.1.am.mkhc, Zpz_sc02510.1.g00090.1.sm.mk, Zpz_sc03380.1.g00060.1.am.mkhc, Zpz_sc00022.1.g00110.1.sm.mk, Zpz_sc00907.1.g00010.1.am.mk, Zpz_sc00111.1.g00340.1.am.mkhc, Zpz_sc00434.1.g00040.1.es.mkhc, Zpz_sc00235.1.g00310.1.am.mk, Zpz_sc02521.1.g00040.1.sm.mkhc, Zpz_sc00240.1.g00090.1.sm.mkhc
